One subsystem of AGORA2 Olsenella profusa F019501, a genome-scale metabolic model of Olsenella profusa F019501, version 2.01: 6 reactions and 1 gene.
Reactions are grouped by the subsystem they have in other AGORA2 strains.

- ATP + Cobinamide + H+ <=> Adenosyl cobinamide + triphosphate(5-) in the cytoplasm. Cobinamide adenyltransferase (EC 2.5.1.17), no gene assigned. MetaNetX MNXR81868.
- Adenosyl cobinamide + ATP => Adenosyl cobinamide phosphate + ADP + H+ in the cytoplasm. Adenosyl cobinamide kinase (EC 2.7.1.156), encoded by g.207382.CDS.1001. MetaNetX MNXR81559.
- Adenosyl cobinamide phosphate + GTP + H+ => Adenosine-GDP-cobinamide + Diphosphate in the cytoplasm. Adenosyl cobinamide phosphate guanyltransferase (EC 2.7.1.156), no gene assigned. MetaNetX MNXR356.
- Adenosine-GDP-cobinamide + N1-(alpha-D-ribosyl)-5,6-dimethylbenzimidazole => Adenosylcobalamin + GMP + H+ in the cytoplasm. Adenosylcobalamin 5-phosphate synthase (EC 3.1.3.73), no gene assigned. MetaNetX MNXR81563.
- Adenosyl cobinamide + GTP => Adenosyl cobinamide phosphate + GDP + H+ in the cytoplasm. Adenosyl cobinamide kinase (GTP) (EC 2.7.1.156), encoded by g.207382.CDS.1001. MetaNetX MNXR85460.
- N1-(5-Phospho-alpha-D-ribosyl)-5,6-dimethylbenzimidazole + H2O => phosphate + N1-(alpha-D-ribosyl)-5,6-dimethylbenzimidazole in the cytoplasm. alpha-ribazole 5-phosphate phosphatase (EC 3.1.3.-), no gene assigned. MetaNetX MNXR4671.

Subsystem: Vitamin B12 metabolism